A KEGG organism pathway
Organism: Saccharomycodes ludwigii (Eukaryotes > Fungi > Ascomycetes > Saccharomycetes)
Projected from a reference pathway through KEGG orthologs, so not all of it need apply to this organism.

## Reactions
L-Leucine <=> 4-Methyl-2-oxopentanoate. L-Leucine + 2-Oxoglutarate <=> 4-Methyl-2-oxopentanoate + L-Glutamate (R01090, EC 2.6.1.42). Catalysed by branched-chain amino acid aminotransferase: SCDLUD_004402, SCDLUD_005326.
Enzyme N6-(dihydrolipoyl)lysine => Enzyme N6-(lipoyl)lysine. Enzyme N6-(dihydrolipoyl)lysine + NAD+ <=> Enzyme N6-(lipoyl)lysine + NADH + H+ (R07618, EC 1.8.1.4). Catalysed by dihydrolipoyl dehydrogenase: SCDLUD_000692.
Acetyl-CoA <=> Acetoacetyl-CoA. 2 Acetyl-CoA <=> CoA + Acetoacetyl-CoA (R00238, EC 2.3.1.9). Catalysed by acetyl-CoA C-acetyltransferase: SCDLUD_001947.
Acetyl-CoA + Acetoacetyl-CoA => (S)-3-Hydroxy-3-methylglutaryl-CoA. (S)-3-Hydroxy-3-methylglutaryl-CoA + CoA <=> Acetyl-CoA + H2O + Acetoacetyl-CoA (R01978, EC 2.3.3.10). Catalysed by hydroxymethylglutaryl-CoA synthase: SCDLUD_001309.
(S)-3-Hydroxyisobutyryl-CoA => (S)-3-Hydroxyisobutyrate. (S)-3-Hydroxyisobutyryl-CoA + H2O <=> CoA + (S)-3-Hydroxyisobutyrate (R05064, EC 3.1.2.4). Catalysed by 3-hydroxyisobutyryl-CoA hydrolase: SCDLUD_003696.
(S)-Methylmalonate semialdehyde => Methylmalonate. (S)-Methylmalonate semialdehyde + NAD+ + H2O <=> Methylmalonate + NADH + H+ (R03869, EC 1.2.1.3). Catalysed by aldehyde dehydrogenase (NAD+): SCDLUD_000327, SCDLUD_002003, SCDLUD_002694, SCDLUD_002695, SCDLUD_002696, SCDLUD_003805, SCDLUD_004001, SCDLUD_004956.
L-Valine <=> 3-Methyl-2-oxobutanoic acid. L-Valine + 2-Oxoglutarate <=> 3-Methyl-2-oxobutanoic acid + L-Glutamate (R01214, EC 2.6.1.42). Catalysed by branched-chain amino acid aminotransferase: SCDLUD_004402, SCDLUD_005326.
L-Isoleucine <=> (S)-3-Methyl-2-oxopentanoic acid. L-Isoleucine + 2-Oxoglutarate <=> (S)-3-Methyl-2-oxopentanoic acid + L-Glutamate (R02199, EC 2.6.1.42). Catalysed by branched-chain amino acid aminotransferase: SCDLUD_004402, SCDLUD_005326.
L-3-Aminoisobutanoate <=> (S)-Methylmalonate semialdehyde. L-3-Aminoisobutanoate + 2-Oxoglutarate <=> (S)-Methylmalonate semialdehyde + L-Glutamate (R04188, EC 2.6.1.22). Catalysed by 4-aminobutyrate aminotransferase / (S)-3-amino-2-methylpropionate transaminase: SCDLUD_001447.

Name of this pathway: Valine, leucine and isoleucine degradation - Saccharomycodes ludwigii
KEGG pathway slud00280
Class: Metabolism > Amino acid metabolism
